L-phenylalanine biosynthesis in Nocardia terrae

Class: Amino-acid biosynthesis. Proteins placed by automatic annotation (unreviewed entries).

Sub-pathway: phenylpyruvate from prephenate
Step 1 of 1: prephenate dehydratase (EC 4.2.1.51). Genes: pheA (GPX89_21345, A0A7K1UZG0)
  prephenate + H(+) = 3-phenylpyruvate + CO2 + H2O [RHEA:21648]
